Organism: Zygosaccharomyces mellis. Proteins placed by automatic annotation (unreviewed entries).

Sub-pathway: xanthine from guanine
Step 1 of 1: guanine deaminase (EC 3.5.4.3). Genes: ZYGM_001270 (A0A4C2EAN0)
  guanine + H2O + H(+) = xanthine + NH4(+) [RHEA:14665]

Pathway: guanine degradation (purine metabolism) in Zygosaccharomyces mellis.
